Pathway: Flagellar assembly - Lactococcus formosensis
KEGG pathway lfo02040
Organism: Lactococcus formosensis (Prokaryotes > Bacteria > Bacilli > Lactococcus)
Genes are placed on KEGG's reference pathway by orthology. The organism may not use every step.
Only part of this genome's gene assignments is listed here.
Class: Cellular Processes > Cell motility

Genes:
  rpoD (LMK00_09275): RNA polymerase primary sigma factor [K03086]
